RNA polymerase - Asterias amurensis (Northern Pacific seastar)
KEGG pathway aamu03020
Organism: Asterias amurensis (Northern Pacific seastar) (Eukaryotes > Animals > other Deuterostomes > Echinoderms)
The steps and any description are KEGG's general ones. This genome's genes are matched to them by orthology.
Only part of this genome's gene assignments is listed here.
Class: Genetic Information Processing > Transcription

## Genes
139945779: DNA-directed RNA polymerase I subunit RPA1 [K02999; EC 2.7.7.6]
139948986: DNA-directed RNA polymerase I subunit RPA2 [K03002; EC 2.7.7.6]
139935648: DNA-directed RNA polymerase I subunit RPA49 [K03005]
139944778: DNA-directed RNA polymerase II subunit RPB1 [K03006; EC 2.7.7.6]
139941228: DNA-directed RNA polymerase II subunit RPB2 [K03010; EC 2.7.7.6]
139935059: DNA-directed RNA polymerase II subunit RPB3 [K03011]
139950770: DNA-directed RNA polymerase II subunit RPB4 [K03012]
139946497: DNA-directed RNA polymerases I, II, and III subunit RPABC1 [K03013]
139947164: DNA-directed RNA polymerases I, II, and III subunit RPABC2 [K03014]
139935953: DNA-directed RNA polymerase II subunit RPB7 [K03015]
139951455: DNA-directed RNA polymerases I, II, and III subunit RPABC3 [K03016]
139947668: DNA-directed RNA polymerase II subunit RPB9 [K03017]
139953121: DNA-directed RNA polymerase III subunit RPC1 [K03018; EC 2.7.7.6]
139936132: DNA-directed RNA polymerases I and III subunit RPAC2 [K03020]
139943092: DNA-directed RNA polymerase III subunit RPC2 [K03021; EC 2.7.7.6]
139944433: DNA-directed RNA polymerase III subunit RPC8 [K03022]
139942258: DNA-directed RNA polymerase III subunit RPC3 [K03023]
139942358: DNA-directed RNA polymerase III subunit RPC7 [K03024]
139941616: DNA-directed RNA polymerase III subunit RPC6 [K03025]
139951430: DNA-directed RNA polymerase III subunit RPC4 [K03026]
139954345: DNA-directed RNA polymerases I and III subunit RPAC1 [K03027]
139944486: DNA-directed RNA polymerase III subunit RPC5 [K14721]
139941726: DNA-directed RNA polymerase II subunit GRINL1A [K21987]
